# RNA processing > mRNA silencing > miRNA pathway

Organism: Lolium perenne
Source: MapMan bin assignment (PLAZA 5.0)

RNA processing > mRNA silencing > miRNA pathway > DCL1-HYL1 miRNA biogenesis complex (6):
V3.Lp_chr7_0.1G10660, V3.Lp_chr6_0G2896, V3.Lp_chr7_0.1G3898, V3.Lp_chr7_0.1G3298, V3.Lp_chr4_0G27654, V3.Lp_chr5_0G8882

RNA processing > mRNA silencing > miRNA pathway > pri-miRNA-DCL1 association factor (DAWDLE) (1):
V3.Lp_chr4_0G12916

RNA processing > mRNA silencing > miRNA pathway > pri-miRNA recruitment factor (STV1) (2):
V3.Lp_chr3_0G17656, V3.Lp_chr4_0G2876

RNA processing > mRNA silencing > miRNA pathway > HYL1-interacting scaffold factor (CARP9) (1):
V3.Lp_chr4_0G24904

RNA processing > mRNA silencing > miRNA pathway > miRNA nuclear export factor (HASTY) (1):
- V3.Lp_chr3_0G11644

RNA processing > mRNA silencing > miRNA pathway > miRNA recruiting factor (AGO1/AGO10) (9):
V3.Lp_chr2_0G19366, V3.Lp_chr4_0G14946, V3.Lp_chr6_0G13312, V3.Lp_chr6_0G1530, V3.Lp_chr6_0G6676, V3.Lp_chr7_0.1G12544, V3.Lp_chr7_0.1G12570, V3.Lp_chr7_0.1G308, V3.Lp_chr7_0.1G8944

RNA processing > mRNA silencing > miRNA pathway > AGO1-regulatory protein (SQN) (1):
- V3.Lp_chr7_0.1G2036

RNA processing > mRNA silencing > miRNA pathway > miRNA uridylation and cytidylation (5):
- V3.Lp_chr1_0G6636
- V3.Lp_chr3_0G20048
- V3.Lp_chr3_0G20052
- V3.Lp_chr3_0G20058
- V3.Lp_chr6_0G1538

Identifier: 16.9.2
Parent bin: RNA processing > mRNA silencing
Child terms with annotated genes: RNA processing > mRNA silencing > miRNA pathway > DCL1-HYL1 miRNA biogenesis complex (6); RNA processing > mRNA silencing > miRNA pathway > pri-miRNA-DCL1 association factor (DAWDLE) (1); RNA processing > mRNA silencing > miRNA pathway > pri-miRNA recruitment factor (STV1) (2); RNA processing > mRNA silencing > miRNA pathway > HYL1-interacting scaffold factor (CARP9) (1); RNA processing > mRNA silencing > miRNA pathway > miRNA nuclear export factor (HASTY) (1); RNA processing > mRNA silencing > miRNA pathway > miRNA recruiting factor (AGO1/AGO10) (9); RNA processing > mRNA silencing > miRNA pathway > AGO1-regulatory protein (SQN) (1); RNA processing > mRNA silencing > miRNA pathway > miRNA uridylation and cytidylation (5)
